# DNA damage response > homologous recombination repair (HR) > Smc5-Smc6 complex > NSE2-SMC5-SMC6 subcomplex > SUMO-ligase component HYP2/NSE2

Organism: Cenchrus purpureus
Source: MapMan bin assignment (PLAZA 5.0)

Genes assigned to this bin (2):
- GWHGAORA003880
- GWHGAORA038829

Identifier: 14.3.6.1.3
Parent bin: DNA damage response > homologous recombination repair (HR) > Smc5-Smc6 complex > NSE2-SMC5-SMC6 subcomplex
